MapMan bin: Nucleotide metabolism > purines > GMP biosynthesis > IMP dehydrogenase (IMPDH)
Species: Lonicera japonica
Database: MapMan bin assignment (PLAZA 5.0)
Identifier: 6.1.2.2
Parent bin: Nucleotide metabolism > purines > GMP biosynthesis

Genes assigned to this bin (1):
- Lj3C543G2
